UDP-alpha-D-glucuronate biosynthesis in Paracoccus yeei

Class: Nucleotide-sugar biosynthesis. Proteins placed by automatic annotation (unreviewed entries).

Sub-pathway: UDP-alpha-D-glucuronate from UDP-alpha-D-glucose
Step 1 of 1: UDP-glucose 6-dehydrogenase (EC 1.1.1.22). Genes: A6J80_09970 (A0A1V0GS85), A6J80_22615 (A0A1V0GYY7)
  UDP-alpha-D-glucose + 2 NAD(+) + H2O = UDP-alpha-D-glucuronate + 2 NADH + 3 H(+) [RHEA:23596]
